# Nutrient uptake > phosphorus assimilation > phosphate homeostasis > E2 ubiquitin-conjugating protein (PHO2)

Organism: Oryza sativa Japonica Group
Source: MapMan bin assignment (MapMan store resource 541)

Genes assigned to this bin (2):
- LOC4326008 (probable ubiquitin-conjugating enzyme E2 23)
- LOC4339579 (probable ubiquitin-conjugating enzyme E2 24)

Identifier: 25.3.3.1
Parent bin: Nutrient uptake > phosphorus assimilation > phosphate homeostasis
